Threonine biosynthesis in Candidatus Nanopelagicus limnes

Genome GCF_002287885.2 (Actinomycetota); 3 of 3 orthologous groups present.

- ThrB, Homoserine kinase (COG0083; EC 2.7.1.39): B1s21122_RS01330 (WP_095681005.1, 316 aa)
- SrkA, Homoserine kinase (COG2334; EC 2.7.1.39): B1s21122_RS03585 (WP_095680596.1, 980 aa)
- ThrC, Threonine synthase (COG0498; EC 4.2.3.1): B1s21122_RS01325 (WP_095681006.1, 359 aa)
